Molybdopterin biosynthesis in Thiohalophilus thiocyanatoxydans

Class: Cofactor biosynthesis. Proteins placed by automatic annotation (unreviewed entries).

Member: molybdopterin synthase (EC 2.8.1.12). Genes: EDC23_1979 (A0A4R8IJF7)
  2 [molybdopterin-synthase sulfur-carrier protein]-C-terminal-Gly-aminoethanethioate + cyclic pyranopterin phosphate + H2O = molybdopterin + 2 [molybdopterin-synthase sulfur-carrier protein]-C-terminal Gly-Gly + 2 H(+) [RHEA:26333]
Member: molybdopterin adenylyltransferase (EC 2.7.7.75). Genes: EDC23_2177 (A0A4R8IHC8)
  molybdopterin + ATP + H(+) = adenylyl-molybdopterin + diphosphate [RHEA:31331]
Member: molybdopterin molybdotransferase (EC 2.10.1.1). Genes: EDC23_2497 (A0A4R8IGG6)
  adenylyl-molybdopterin + molybdate = Mo-molybdopterin + AMP + H(+) [RHEA:35047]
Member: GTP 3',8-cyclase (EC 4.1.99.22). Genes: moaA (EDC23_2472, A0A4R8IGI9)
  GTP + AH2 + S-adenosyl-L-methionine = (8S)-3',8-cyclo-7,8-dihydroguanosine 5'-triphosphate + 5'-deoxyadenosine + L-methionine + A + H(+) [RHEA:49576]
Member: cyclic pyranopterin monophosphate synthase (EC 4.6.1.17). Genes: moaC (EDC23_1981, A0A4R8IMZ8)
  (8S)-3',8-cyclo-7,8-dihydroguanosine 5'-triphosphate = cyclic pyranopterin phosphate + diphosphate [RHEA:49580]
Other members. Genes: EDC23_1980 (A0A4R8ISG1)
